A KEGG organism pathway
Organism: Pectobacterium aquaticum (Prokaryotes > Bacteria > Enterobacteria > Pectobacterium)
Genes are placed on KEGG's reference pathway by orthology. The organism may not use every step.

## Reaction sequence 1
(1) 3-Phospho-D-glycerate => 3-Phosphonooxypyruvate. 3-Phospho-D-glycerate + NAD+ <=> 3-Phosphonooxypyruvate + NADH + H+ (R01513, EC 1.1.1.95). Catalysed by D-3-phosphoglycerate dehydrogenase / 2-oxoglutarate reductase: serA (DMB82_0017585).
(2) 3-Phosphonooxypyruvate => O-Phospho-L-serine. O-Phospho-L-serine + 2-Oxoglutarate <=> 3-Phosphonooxypyruvate + L-Glutamate (R04173, EC 2.6.1.52). Catalysed by phosphoserine aminotransferase: serC (DMB82_0008930).
(3) O-Phospho-L-serine => L-Serine. O-Phospho-L-serine + H2O <=> L-Serine + Orthophosphate (R00582, EC 3.1.3.3). Catalysed by phosphoserine phosphatase: serB (DMB82_0002710).

## Reaction sequence 2 (genes listed for only part of it)
(1) Glycine => L-Serine. 5,10-Methylenetetrahydrofolate + Glycine + H2O <=> Tetrahydrofolate + L-Serine (R00945, EC 2.1.2.1). Catalysed by glycine hydroxymethyltransferase: DMB82_0006060.
(2) L-Serine => Hydroxypyruvate. Reaction R00588. No gene is listed for this step.
(3) Hydroxypyruvate => D-Glycerate. D-Glycerate + NAD+ <=> Hydroxypyruvate + NADH + H+ (R01388, EC 1.1.1.29). Catalysed by glycerate dehydrogenase: DMB82_0008590.
(4) D-Glycerate => 2-Phospho-D-glycerate. Reaction R08572. No gene is listed for this step.
(5) 2-Phospho-D-glycerate <=> Phosphoenolpyruvate. 2-Phospho-D-glycerate <=> Phosphoenolpyruvate + H2O (R00658, EC 4.2.1.11). Catalysed by enolase 1/2/3: eno (DMB82_0004505).
(6) Phosphoenolpyruvate => Oxaloacetate. Orthophosphate + Oxaloacetate <=> H2O + Phosphoenolpyruvate + CO2 (R00345, EC 4.1.1.31). Catalysed by phosphoenolpyruvate carboxylase: ppc (DMB82_0019445).
(7) Oxaloacetate => (S)-Malate. (S)-Malate + NAD+ <=> Oxaloacetate + NADH + H+ (R00342, EC 1.1.1.37). Catalysed by malate dehydrogenase: mdh (DMB82_0003440).
(8) (S)-Malate => L-Malyl-CoA. Reaction R01256. No gene is listed for this step.
(9) L-Malyl-CoA => Glyoxylate. Reaction R00473. No gene is listed for this step.
(10) Glyoxylate => Glycine. Reaction R00588. No gene is listed for this step.

## Reaction sequence 3 (genes listed for only part of it)
(1) Formaldehyde => Glycerone. Reaction R01440. No gene is listed for this step.
(2) Glycerone => Glycerone phosphate. Reaction R01011. No gene is listed for this step.
(3) Glycerone phosphate <=> D-Fructose 1,6-bisphosphate. D-Fructose 1,6-bisphosphate <=> Glycerone phosphate + D-Glyceraldehyde 3-phosphate (R01068, EC 4.1.2.13). Catalysed by fructose-bisphosphate aldolase, class II: fbaA (DMB82_0017675).
(4) D-Fructose 1,6-bisphosphate => D-Fructose 6-phosphate. D-Fructose 1,6-bisphosphate + H2O <=> D-Fructose 6-phosphate + Orthophosphate (R00762, EC 3.1.3.11). Catalysed by fructose-1,6-bisphosphatase II: glpX (DMB82_0000725); fructose-1,6-bisphosphatase I: fbp (DMB82_0017750).

## Further reactions
* Acetate <=> Acetyl phosphate. ATP + Acetate <=> ADP + Acetyl phosphate (R00315, EC 2.7.2.1). Catalysed by acetate kinase: ackA (DMB82_0007385).
* Acetyl phosphate <=> Acetyl-CoA. Acetyl-CoA + Orthophosphate <=> CoA + Acetyl phosphate (R00230, EC 2.3.1.8). Catalysed by phosphate acetyltransferase: pta (DMB82_0007380).
* Acetate <=> Acetyl-CoA. ATP + Acetate + CoA <=> AMP + Diphosphate + Acetyl-CoA (R00235, EC 6.2.1.1). Catalysed by acetyl-CoA synthetase: acs (DMB82_0004130).
* (2R)-3-Sulfolactate => 3-Sulfopyruvate. (2R)-3-Sulfolactate + NAD+ <=> 3-Sulfopyruvate + NADH + H+ (R07136, EC 1.1.1.37). Catalysed by malate dehydrogenase: mdh.
* D-Fructose 6-phosphate => D-Fructose 1,6-bisphosphate. ATP + D-Fructose 6-phosphate <=> ADP + D-Fructose 1,6-bisphosphate (R00756, EC 2.7.1.11). Catalysed by 6-phosphofructokinase 1: pfkA (DMB82_0000640), DMB82_0011225.
* L-Serine => 5,10-Methylenetetrahydromethanopterin. L-Serine + 5,6,7,8-Tetrahydromethanopterin <=> 5,10-Methylenetetrahydromethanopterin + Glycine + H2O (R09099, EC 2.1.2.1). Catalysed by glycine hydroxymethyltransferase: DMB82_0006060.
* 2-Phospho-D-glycerate <=> 3-Phospho-D-glycerate (R01518, EC 5.4.2.11). Catalysed by 2,3-bisphosphoglycerate-dependent phosphoglycerate mutase: gpmA (DMB82_0014125); 2,3-bisphosphoglycerate-dependent phosphoglycerate mutase: gpmB (DMB82_0017550).
* CO2 => Formate. CO2 + Hydrogen <=> Formate (R12754, EC 1.17.98.5). Catalysed by formate dehydrogenase (hydrogenase) / hydrogen-dependent carbon dioxide reductase: fdhF (DMB82_0013460).
* Pyruvate => Phosphoenolpyruvate. ATP + Pyruvate + H2O <=> AMP + Phosphoenolpyruvate + Orthophosphate (R00199, EC 2.7.9.2). Catalysed by pyruvate, water dikinase: ppsA (DMB82_0009305).
* S-(Hydroxymethyl)glutathione => S-Formylglutathione. S-(Hydroxymethyl)glutathione + NAD+ <=> S-Formylglutathione + NADH + H+ (R06983, EC 1.1.1.284). Catalysed by S-(hydroxymethyl)glutathione dehydrogenase / alcohol dehydrogenase: DMB82_0008625.
* S-Formylglutathione => Formate. S-Formylglutathione + H2O <=> Formate + Glutathione (R00527, EC 3.1.2.12). Catalysed by S-formylglutathione hydrolase: fghA (DMB82_0008620).

The pathway described above: Methane metabolism - Pectobacterium aquaticum
KEGG pathway paqu00680
Class: Metabolism > Energy metabolism

Methane is metabolized principally by methanotrophs and methanogens in the global carbon cycle. Methanotrophs consume methane as the only source of carbon, while methanogens produce methane as a metabolic byproduct. Methylotrophs, which are microorganisms that can obtain energy for growth by oxidizing one-carbon compounds, such as methanol and methane, are situated between methanotrophs and methanogens. Methanogens can obtain energy for growth by converting a limited number of substrates to methane under anaerobic conditions. Three types of methanogenic pathways are known: CO2 to methane, methanol to methane, and acetate to methane. Methanogens use 2-mercaptoethanesulfonate (CoM; coenzyme M) as the terminal methyl carrier in methanogenesis and have four enzymes for CoM biosynthesis. Coenzyme B-Coenzyme M heterodisulfide reductase (Hdr), requiring for the final reaction steps of methanogenic pathway, is divided into two types: cytoplasmic HdrABC in most methanogens and membrane-bound HdrED in Methanosarcina species. In methanotrophs and methyltrophs methane is oxidized to form formaldehyde, which is at the diverging point for further oxidation to CO2 for energy source and assimilation for biosynthesis. There are three pathways that convert formaldehyde to C2 or C3 compounds: serine pathway, ribulose monophosphate pathway, and xylulose monophosphate pathway. The first two pathways are found in prokaryotes and the third is found in yeast. As a special case of methylotrophs, various amines can be used as carbon sources in trimethylamine metabolism.

## Modules complete in this genome
* Serine biosynthesis, glycerate-3P => serine (M00020)
